Acarbose and validamycin biosynthesis - Thalassomonas haliotis
KEGG pathway that00525
Organism: Thalassomonas haliotis (Prokaryotes > Bacteria > other Gammaproteobacteria > Thalassomonas)
Genes are placed on KEGG's reference pathway by orthology. The organism may not use every step.
Class: Metabolism > Biosynthesis of other secondary metabolites

Reactions
alpha-D-Sedoheptulopyranose 7-phosphate => 2-epi-5-epi-Valiolone. alpha-D-Sedoheptulopyranose 7-phosphate <=> 2-epi-5-epi-Valiolone + Orthophosphate (R10937, EC 4.2.3.152). Catalysed by 2-epi-5-epi-valiolone synthase: H3N35_23225.
1-epi-Valienol 7-phosphate <=> 1,7-Diphospho-1-epi-valienol (R11245). Catalysed by 1-epi-valienol-7-phosphate kinase: H3N35_23255.
1,7-Diphospho-1-epi-valienol => NDP-1-epi-valienol 7-phosphate. 1,7-Diphospho-1-epi-valienol + Nucleoside triphosphate <=> NDP-1-epi-valienol 7-phosphate + Diphosphate (R11246, EC 2.7.7.91). Catalysed by valienol-1-phosphate guanylyltransferase: H3N35_23245.
dTDP-4-amino-4,6-dideoxy-D-glucose + NDP-1-epi-valienol 7-phosphate => dTDP-acarviose-7-phosphate. NDP-1-epi-valienol 7-phosphate + dTDP-4-amino-4,6-dideoxy-D-glucose <=> dTDP-acarviose-7-phosphate (R11247, EC 2.4.-.-). Catalysed by glycosyltransferase AcbS: H3N35_23250.
1-epi-Valienol 1-phosphate => NDP-1-epi-valienol. 1-epi-Valienol 1-phosphate + Nucleoside triphosphate <=> NDP-1-epi-valienol + Diphosphate (R11237, EC 2.7.7.91). Catalysed by valienol-1-phosphate guanylyltransferase: H3N35_23245.
Acarbose => Acarbose 7IV-phosphate. ATP + Acarbose <=> ADP + Acarbose 7IV-phosphate (R11184, EC 2.7.1.187). Catalysed by acarbose 7IV-phosphotransferase: H3N35_23215.
Valienol 1-phosphate => GDP-valienol. GTP + Valienol 1-phosphate <=> Diphosphate + GDP-valienol (R11402, EC 2.7.7.91). Catalysed by valienol-1-phosphate guanylyltransferase: H3N35_23245.
D-Glucose 1-phosphate => dTDP-glucose. dTTP + D-Glucose 1-phosphate <=> Diphosphate + dTDP-glucose (R02328, EC 2.7.7.24). Catalysed by glucose-1-phosphate thymidylyltransferase: rfbA (H3N35_00915).
dTDP-glucose => dTDP-4-oxo-6-deoxy-D-glucose. dTDP-glucose <=> dTDP-4-oxo-6-deoxy-D-glucose + H2O (R06513, EC 4.2.1.46). Catalysed by dTDP-glucose 4,6-dehydratase: rfbB (H3N35_00920).
dTDP-4-oxo-6-deoxy-D-glucose => dTDP-4-amino-4,6-dideoxy-D-glucose. dTDP-4-amino-4,6-dideoxy-D-glucose + 2-Oxoglutarate <=> dTDP-4-oxo-6-deoxy-D-glucose + L-Glutamate (R02773, EC 2.6.1.33). Catalysed by dTDP-4-amino-4,6-dideoxy-D-glucose transaminase: H3N35_23260.
